Carbon fixation pathways in prokaryotes - Candidatus Mancarchaeum acidiphilum Mia14
KEGG pathway marh00720
Organism: Candidatus Mancarchaeum acidiphilum Mia14 (Prokaryotes > Archaea > Microcaldota > Mancarchaeum)
Derived from the reference map by orthology, which does not show that the pathway is active here.
Only part of this genome's gene assignments is listed here.
Class: Metabolism > Energy metabolism

[Reactions]
  Acetoacetyl-CoA => Acetyl-CoA. 2 Acetyl-CoA <=> CoA + Acetoacetyl-CoA (R00238, EC 2.3.1.9). Catalysed by acetyl-CoA C-acetyltransferase: Mia14_0281.
  Pyruvate => Phosphoenolpyruvate. ATP + Pyruvate + H2O <=> AMP + Phosphoenolpyruvate + Orthophosphate (R00199, EC 2.7.9.2). Catalysed by pyruvate, water dikinase: Mia14_0437, Mia14_0462.
